Organism: Arabidopsis thaliana
Source: AraCyc 15.0
This pathway was predicted computationally in this organism.

Reaction steps:
1. lupeol + NADPH + oxygen + H+ => betulin + NADP+ + H2O (EC 1.14.13)
   enzyme: lupeol 28-monooxygenase, encoded by AT5G36110.1, AT5G36140.1, AT5G36130.1; evidence: computational
2. betulin + NADPH + H+ + oxygen => betulinic aldehyde + NADP+ + 2 H2O (EC 1.14.19)
   enzyme: betulin dehydrogenase, encoded by AT5G36110.1, AT5G36130.1, AT5G36140.1; evidence: computational
3. betulinic aldehyde + NADPH + oxygen => betulinate + NADP+ + H2O (EC 1.14.13)
   enzyme: betulinic aldehyde 28-monooxygenase, encoded by AT5G36110.1, AT5G36130.1, AT5G36140.1; evidence: computational

Genes (3): CYP716A1, CYP716A2, AT5G36130

The pathway described above is: betulinate biosynthesis

Identifier: PWY-7067
Pathway class: Triterpenoid Biosynthesis
Linked pathways: lupeol -> lupeol biosynthesis
Evidence: computational

Summary:
Supporting evidence for this pathway in Arabidopsis thaliana col: Enzyme(s) that catalyzes one or more of the key reactions in this pathway were predicted in Arabidopsis thaliana col. 

Summary from MetaCyc:

Betulinate is a hydroxyl pentacyclic triterpenoic acid that occurs naturally in many plants. As many other triterpenoids betulinate (betulinic acid) has been reported to exhibit a variety of pharmacological effects such as cytotoxic activity [PMID 18835348], activation of insulin secretion in pancreatic β-cells [PMID 14733500], anti-human immunodeficiency virus (HIV) activities [PMID 19520182] and antitumor activity [PMID 20075711] by inducing apoptosis in tumor cells [PMID 15802021]. 

The cyclization of 2,3-oxidosqualene to form lupeol in this pathway is catalyzed by a oxidosqualene cyclase (lupeol synthase) (see lupeol biosynthesis). A microsomal cytochrome P450-dependent oxidase (CYP716A12) catalyzes a series of oxidation reactions at C-28 of the lupeol backbone which results in the formation of betulinate through the intermediates betulin and probably betulinic aldehyde. The multifunctional lupeol 28-oxidase (CYP716A12) was not only able to carry out the three sequential oxidation steps from lupeol towards betulinate but was also found to catalyze the three-step-oxidation of both α-amyrin to form ursolate (acting as α-amyrin 28-oxidase, see ursolate biosynthesis) and β-amyrin to biosynthesize oleanolate (acting as β-amyrin 28-oxidase, see oleanolate biosynthesis) [PMID 22039103]. Although betulinate did not accumulate in the leaf epidermis of Catharanthus roseus its 28-monooxygenase (CYP716AL1) was shown in in vitro and in vivo experiments through co-expression with the lupeol synthase from Arabidopsis in yeast to catalyze the stepwise oxidation of lupeol to yield betulinate [PMID 22837051]. 

Besides the multifunctional Medicago lupeol 28-oxidase another cytochrome P450-dependent oxidase (CYP716A15) has been identified in Vitis vinifera through coexpression analysis and shown to catalyze the same series of oxidations on C-28 of the lupeol core structure to form betulinate [PMID 22039103]. Such multifunctional cytochrome P450's functionalizing substrate backbones with a series of oxidative steps have also been reported in the formation of another triterpenoid, i.e. glycyrrhetinate (see glycyrrhetinate biosynthesis) where β-amyrin 11-oxidase (CYP88D6) and 11-oxo-β-amyrin 30-oxidase (CYP72A154) have been shown to carry out a sequential two (on C-11) and three-step substrate oxidation (on C-30), respectively [PMID 18779566] [PMID 22128119].
